Phosphatidylglycerol biosynthesis in Chloropsis cyanopogon

Class: Phospholipid metabolism. Proteins placed by automatic annotation (unreviewed entries).

Sub-pathway: phosphatidylglycerol from CDP-diacylglycerol
Step 1 of 2: CDP-diacylglycerol--glycerol-3-phosphate 1-phosphatidyltransferase (EC 2.7.8.5). Genes: Pgs1 (CHLCYA_R06176, A0A852AIU2)
  a CDP-1,2-diacyl-sn-glycerol + sn-glycerol 3-phosphate = a 1,2-diacyl-sn-glycero-3-phospho-(1'-sn-glycero-3'-phosphate) + CMP + H(+) [RHEA:12593]
